Pathway: Base excision repair - Thiocapsa bogorovii
KEGG pathway tbog03410
Organism: Thiocapsa bogorovii (Prokaryotes > Bacteria > other Gammaproteobacteria > Thiocapsa)
Projected from a reference pathway through KEGG orthologs, so not all of it need apply to this organism.
Class: Genetic Information Processing > Replication and repair

Base excision repair (BER) is the predominant DNA damage repair pathway for the processing of small base lesions, derived from oxidation and alkylation damages. BER is normally defined as DNA repair initiated by lesion-specific DNA glycosylases and completed by either of the two sub-pathways: short-patch BER where only one nucleotide is replaced and long-patch BER where 2-13 nucleotides are replaced. Each sub-pathway of BER relies on the formation of protein complexes that assemble at the site of the DNA lesion and facilitate repair in a coordinated fashion. This process of complex formation appears to provide an increase in specificity and efficiency to the BER pathway, thereby facilitating the maintenance of genome integrity by preventing the accumulation of highly toxic repair intermediates.

Genes:
nth (LT988_16260): endonuclease III [K10773; EC 3.2.2.-, 4.2.99.18]
LT988_23335: uracil-DNA glycosylase [K03648; EC 3.2.2.27]
mutM (LT988_11775): bifunctional DNA-formamidopyrimidine glycosylase/DNA-(apurinic or apyrimidinic site) lyase [K10563; EC 3.2.2.23, 4.2.99.18]
LT988_13470: hypothetical protein [K05522; EC 3.2.2.-, 4.2.99.18]
LT988_21535: Fpg/Nei family DNA glycosylase [K05522; EC 3.2.2.-, 4.2.99.18]
LT988_09365: uracil-DNA glycosylase [K21929; EC 3.2.2.27]
xthA (LT988_08810): exodeoxyribonuclease III [K01142; EC 3.1.11.2]
polA (LT988_04600): DNA polymerase I [K02335; EC 2.7.7.7]
recJ (LT988_17805): single-stranded-DNA-specific exonuclease RecJ [K07462; EC 3.1.-.-]
ligA (LT988_19310): NAD-dependent DNA ligase LigA [K01972; EC 6.5.1.2]
